Organism: Gossypium hirsutum
Source: MapMan bin assignment (PLAZA 5.0)

RAB-GTPase activities (176):
Gohir.D10G070400, Gohir.D03G066200, Gohir.D11G284801, Gohir.A09G144700, Gohir.A06G199600, Gohir.D09G030100, Gohir.D10G237800, Gohir.A03G060300, Gohir.D05G093100, Gohir.D11G027100, Gohir.A13G035000, Gohir.A02G120500, Gohir.A02G062000, Gohir.A09G082500, Gohir.A09G076600, Gohir.A09G158700, Gohir.D12G102300, Gohir.D07G166600, Gohir.D09G140500, Gohir.A05G302500, Gohir.A05G271500, Gohir.A10G101500, Gohir.D10G224500, Gohir.D09G082400, Gohir.D01G208600,
Gohir.A05G143900, Gohir.D10G008300, Gohir.A12G092466, Gohir.D09G154100, Gohir.D12G093600, Gohir.D03G039800, Gohir.A08G145900, Gohir.A08G001600, Gohir.A05G097700, Gohir.D07G140700, Gohir.A08G166000, Gohir.A12G028200, Gohir.A11G323400, Gohir.D10G029300, Gohir.D04G031400, Gohir.D12G044000, Gohir.D13G020700, Gohir.D02G074900, Gohir.D08G184900, Gohir.A04G070300, Gohir.D10G208501, Gohir.A02G129000, Gohir.A10G203500, Gohir.D06G161200, Gohir.D09G122500,
Gohir.D12G027800, Gohir.D09G076500, Gohir.D03G063700, Gohir.A10G081000, Gohir.D06G206900, Gohir.D06G060300, Gohir.A02G016400, Gohir.A09G125600, Gohir.D05G180300, Gohir.A05G022700, Gohir.A08G058100, Gohir.D10G035500, Gohir.D08G166800, Gohir.D05G024200, Gohir.A10G008500, Gohir.D07G005500, Gohir.D12G269200, Gohir.A06G195400, Gohir.D02G067700, Gohir.A11G052100, Gohir.D08G012300, Gohir.D05G273700, Gohir.D06G134900, Gohir.D11G003100, Gohir.A02G121300,
Gohir.D08G039200, Gohir.A03G005600, Gohir.A06G208301, Gohir.D07G105100, Gohir.A06G062000, Gohir.A13G147900, Gohir.A05G247000, Gohir.A01G219500, Gohir.A07G224500, Gohir.D11G055500, Gohir.A01G137682, Gohir.A06G140500, Gohir.A03G046100, Gohir.A13G228700, Gohir.A10G200700, Gohir.A05G153500, Gohir.A08G056000, Gohir.A06G133200, Gohir.D05G302000, Gohir.A05G176900, Gohir.D11G054700, Gohir.A03G193900, Gohir.D11G221500, Gohir.D08G067400, Gohir.A07G162600,
Gohir.A11G201200, Gohir.A13G020100, Gohir.A10G028900, Gohir.A13G090400, Gohir.D05G156200, Gohir.D01G126500, Gohir.D13G033400, Gohir.A07G194000, Gohir.D10G211600, Gohir.A04G037000, Gohir.A11G099000, Gohir.A11G205700, Gohir.D01G045500, Gohir.A12G045100, Gohir.D02G237500, Gohir.D06G203000, Gohir.D02G214900, Gohir.A07G197200, Gohir.A10G135900, Gohir.D13G152500, Gohir.D11G103500, Gohir.A09G030500, Gohir.A11G051300, Gohir.D07G231800, Gohir.D11G219500,
Gohir.A07G101000, Gohir.D10G130800, Gohir.D07G203600, Gohir.D10G085700, Gohir.D10G109100, Gohir.A10G034800, Gohir.A05G092300, Gohir.D12G083100, Gohir.D05G248500, Gohir.D02G237400, Gohir.A07G159800, Gohir.D06G209200, Gohir.D12G044100, Gohir.D05G346700, Gohir.A07G135700, Gohir.D07G169200, Gohir.D11G080000, Gohir.D07G200100, Gohir.A12G268800, Gohir.D02G018100, Gohir.A04G079800, Gohir.D03G105700, Gohir.A10G156500, Gohir.D06G138600, Gohir.D11G342500,
Gohir.A01G059500, Gohir.A05G384000, Gohir.D04G119100, Gohir.A08G139100, Gohir.A12G045200, Gohir.A02G013300, Gohir.A03G215800, Gohir.A11G028700, Gohir.D06G147200, Gohir.A08G028500, Gohir.A10G224600, Gohir.D05G146200, Gohir.D13G092900, Gohir.D12G198733, Gohir.D03G166900, Gohir.D08G065300, Gohir.D13G234300, Gohir.A07G006500, Gohir.D05G097800, Gohir.A11G003600, Gohir.D04G108800, Gohir.A12G086900, Gohir.A06G134500, Gohir.A01G142400, Gohir.A12G099300,
Gohir.A03G215900

Golgin-mediated (26):
Gohir.A10G081600, Gohir.D05G131500, Gohir.D12G110000, Gohir.A12G106100, Gohir.A05G354700, Gohir.D06G065100, Gohir.A05G132400, Gohir.A09G175700, Gohir.D07G231100, Gohir.D09G047500, Gohir.A08G242800, Gohir.A05G354750, Gohir.A06G066600, Gohir.D04G058400, Gohir.A09G047000, Gohir.D09G170550, Gohir.D10G069800, Gohir.D10G089000, Gohir.A10G099100, Gohir.A12G268700, Gohir.D12G269100, Gohir.D11G097866, Gohir.D08G263700, Gohir.D04G126400, Gohir.A11G093000,
Gohir.D12G266250

RAB-GTPase activation (64):
Gohir.A01G054400, Gohir.A01G075900, Gohir.A01G218050, Gohir.A02G021100, Gohir.A02G092700, Gohir.A02G092901, Gohir.A03G094900, Gohir.A04G020900, Gohir.A04G077333, Gohir.A05G014800, Gohir.A05G016100, Gohir.A05G299100, Gohir.A06G054000, Gohir.A07G086000, Gohir.A07G177200, Gohir.A07G189100, Gohir.A07G214200, Gohir.A08G020000, Gohir.A08G035500, Gohir.A08G080400, Gohir.A08G101725, Gohir.A08G238200, Gohir.A10G141100, Gohir.A10G141300, Gohir.A10G208300,
Gohir.A11G016000, Gohir.A11G019000, Gohir.A11G131950, Gohir.A11G279100, Gohir.A12G239900, Gohir.A13G021100, Gohir.A13G208800, Gohir.D01G042724, Gohir.D01G063200, Gohir.D01G206933, Gohir.D02G025300, Gohir.D02G110800, Gohir.D02G111200, Gohir.D04G116500, Gohir.D05G016000, Gohir.D05G017200, Gohir.D05G298800, Gohir.D05G365800, Gohir.D06G053000, Gohir.D07G091100, Gohir.D07G174000, Gohir.D07G195480, Gohir.D07G220700, Gohir.D08G030600, Gohir.D08G046200,
Gohir.D08G090300, Gohir.D08G114200, Gohir.D08G258900, Gohir.D10G125600, Gohir.D10G125800, Gohir.D10G216600, Gohir.D11G012900, Gohir.D11G018700, Gohir.D11G137833, Gohir.D11G137900, Gohir.D11G290000, Gohir.D12G241100, Gohir.D13G021600, Gohir.D13G213200

RAB-GTPase guanyl-nucleotide exchange (4):
Gohir.A04G107700, Gohir.A12G134100, Gohir.D04G147500, Gohir.D12G137700

RAB-GTPase membrane association (54):
Gohir.A01G229900, Gohir.A01G231700, Gohir.A02G115800, Gohir.A03G162800, Gohir.A03G177300, Gohir.A04G035200, Gohir.A04G085300, Gohir.A04G115300, Gohir.A05G405400, Gohir.A06G031900, Gohir.A06G160200, Gohir.A07G170900, Gohir.A07G209800, Gohir.A08G025900, Gohir.A08G203300, Gohir.A08G245350, Gohir.A09G153200, Gohir.A09G167900, Gohir.A09G222601, Gohir.A10G061000, Gohir.A10G237700, Gohir.A11G028360, Gohir.A11G127840, Gohir.A11G249100, Gohir.A13G051000,
Gohir.A13G098900, Gohir.A13G193466, Gohir.D01G219800, Gohir.D01G221800, Gohir.D02G186100, Gohir.D02G201000, Gohir.D03G056700, Gohir.D04G010200, Gohir.D04G124800, Gohir.D04G124900, Gohir.D04G156800, Gohir.D05G348200, Gohir.D06G031000, Gohir.D06G166300, Gohir.D07G177700, Gohir.D07G215850, Gohir.D08G036400, Gohir.D08G220400, Gohir.D08G266400, Gohir.D09G148900, Gohir.D09G163800, Gohir.D09G224700, Gohir.D10G062200, Gohir.D10G249500, Gohir.D11G031600,
Gohir.D11G259900, Gohir.D13G049700, Gohir.D13G094900, Gohir.D13G199266

RAB5-RAB7-dependent pathway (38):
Gohir.A09G076600, Gohir.D05G103100, Gohir.D08G251300, Gohir.D03G134800, Gohir.A03G112000, Gohir.A07G006500, Gohir.A03G033500, Gohir.D08G215600, Gohir.A06G040500, Gohir.A10G203500, Gohir.A06G195400, Gohir.D06G041500, Gohir.A05G022700, Gohir.A06G098700, Gohir.D10G078100, Gohir.D07G005500, Gohir.A05G103400, Gohir.D05G146200, Gohir.A06G062000, Gohir.D10G211600, Gohir.D06G147200, Gohir.A10G072900, Gohir.A03G132500, Gohir.D02G156800, Gohir.D06G203000,
Gohir.A07G029000, Gohir.A08G198200, Gohir.D06G100800, Gohir.D06G060300, Gohir.D03G063700, Gohir.D05G024200, Gohir.A08G230900, Gohir.D09G076500, Gohir.A02G121300, Gohir.A06G140500, Gohir.D07G033000, Gohir.A05G143900, Gohir.D02G136500

TRAPP-II complex-specific components (24):
Gohir.A10G024350, Gohir.D12G170300, Gohir.A01G067000, Gohir.D11G296200, Gohir.1Z049574, Gohir.D07G034250, Gohir.D06G102200, Gohir.D11G296250, Gohir.D02G226800, Gohir.A12G166800, Gohir.A11G282734, Gohir.D01G054200, Gohir.A07G030400, Gohir.A06G126100, Gohir.D10G024900, Gohir.D13G068400, Gohir.A06G100000, Gohir.A13G052300, Gohir.D07G034300, Gohir.D06G130900, Gohir.A10G024200, Gohir.A03G205500, Gohir.1Z049674, Gohir.A10G024325

TRAPP-III-complex-specific components (8):
Gohir.A04G054750, Gohir.A04G054800, Gohir.A07G172300, Gohir.A11G315700, Gohir.D04G091900, Gohir.D04G092000, Gohir.D07G179000, Gohir.D11G332900

GARP/EARP complexes (15):
Gohir.A05G084400, Gohir.A05G251400, Gohir.A07G106066, Gohir.A07G106132, Gohir.A08G160766, Gohir.A10G004400, Gohir.A11G109900, Gohir.A12G125100, Gohir.D05G087200, Gohir.D05G252400, Gohir.D07G110000, Gohir.D08G181000, Gohir.D10G004400, Gohir.D11G114600, Gohir.D12G128800

HOPS/CORVET complexes (19):
Gohir.A01G015400 Gohir.A02G165200 Gohir.A05G411400 Gohir.A07G183000 Gohir.A08G003200 Gohir.A09G087400 Gohir.A11G149550 Gohir.A11G184400 Gohir.A12G116600 Gohir.D01G015400 Gohir.D03G014800 Gohir.D04G004600 Gohir.D07G189800 Gohir.D08G013600 Gohir.D09G087100 Gohir.D10G048301 Gohir.D11G156360 Gohir.D11G190900 Gohir.D12G120100

MapMan bin: Vesicle trafficking > post-Golgi trafficking > vesicle tethering
Identifier: 22.3.4
Parent bin: Vesicle trafficking > post-Golgi trafficking
Child terms with annotated genes: Vesicle trafficking > post-Golgi trafficking > vesicle tethering > RAB-GTPase activities (176); Vesicle trafficking > post-Golgi trafficking > vesicle tethering > Golgin-mediated tethering (26); Vesicle trafficking > post-Golgi trafficking > vesicle tethering > RAB-GTPase activation (64); Vesicle trafficking > post-Golgi trafficking > vesicle tethering > RAB-GTPase guanyl-nucleotide exchange (4); Vesicle trafficking > post-Golgi trafficking > vesicle tethering > RAB-GTPase membrane association (54); Vesicle trafficking > post-Golgi trafficking > vesicle tethering > RAB5-RAB7-dependent pathway (38); Vesicle trafficking > post-Golgi trafficking > vesicle tethering > TRAPP-II complex-specific components (24); Vesicle trafficking > post-Golgi trafficking > vesicle tethering > TRAPP-III-complex-specific components (8); Vesicle trafficking > post-Golgi trafficking > vesicle tethering > GARP/EARP complexes (15); Vesicle trafficking > post-Golgi trafficking > vesicle tethering > HOPS/CORVET tethering complexes (19)
